Organism: Mycobacterium shottsii. Proteins placed by automatic annotation (unreviewed entries).

Other members. Genes: MSHO_26020 (A0A7I7LC62), MSHO_33310 (A0A7I7LD84), MSHO_32530 (A0A7I7LDR3), MSHO_32520 (A0A7I7LE31), MSHO_32550 (A0A7I7LE77), MSHO_32540 (A0A7I7LEU2), MSHO_37980 (A0A7I7LGJ3), MSHO_45510 (A0A7I7LGM6), MSHO_60630 (A0A7I7LLI4), MSHO_60620 (A0A7I7LMB5)

Pathway: mycobactin biosynthesis (siderophore biosynthesis) in Mycobacterium shottsii.
